Organism: Calidifontibacillus erzurumensis. Proteins placed by automatic annotation (unreviewed entries).

Sub-pathway: glycine from L-serine
Step 1 of 1: glycine hydroxymethyltransferase (EC 2.1.2.1). Genes: glyA (HR057_10040, A0A8J8GEY1)
  (6R)-5,10-methylene-5,6,7,8-tetrahydrofolate + glycine + H2O = (6S)-5,6,7,8-tetrahydrofolate + L-serine [RHEA:15481]

Pathway: glycine biosynthesis (amino-acid biosynthesis) in Calidifontibacillus erzurumensis.
